Pathway: Ascorbate and aldarate metabolism - Paenibacillus hunanensis
KEGG pathway phk00053
Organism: Paenibacillus hunanensis (Prokaryotes > Bacteria > Bacilli > Paenibacillus)
Derived from the reference map by orthology, which does not show that the pathway is active here.
Class: Metabolism > Carbohydrate metabolism

Reactions:
UDP-glucose => UDP-glucuronate. UDP-glucose + H2O + 2 NAD+ <=> UDP-glucuronate + 2 NADH + 2 H+ (R00286, EC 1.1.1.22). Catalysed by UDPglucose 6-dehydrogenase: SK066_21160, SK066_03430.
L-Ribulose 5-phosphate <=> D-Xylulose 5-phosphate (R05850, EC 5.1.3.4). Catalysed by L-ribulose-5-phosphate 4-epimerase: SK066_22695.
D-Glucuronolactone <=> D-Glucarate. D-Glucuronolactone + NAD+ + 2 H2O <=> D-Glucarate + NADH + H+ (R02957, EC 1.2.1.3). Catalysed by aldehyde dehydrogenase (NAD+): SK066_21590.
2,5-Dioxopentanoate <=> 2-Oxoglutarate. 2,5-Dioxopentanoate + NADP+ + H2O <=> 2-Oxoglutarate + NADPH + H+ (R00264, EC 1.2.1.3). Catalysed by aldehyde dehydrogenase (NAD+): SK066_21590.
D-Galacturonate => D-Galactaro-1,5-lactone. D-Galacturonate + NAD+ <=> D-Galactaro-1,5-lactone + NADH + H+ (R10841, EC 1.1.1.203). Catalysed by uronate dehydrogenase: SK066_01370.
